Organism: Bombilactobacillus apium. Proteins placed by automatic annotation (unreviewed entries).

Sub-pathway: protein N(6)-(lipoyl)lysine from lipoate
Step 1 of 2: lipoate--protein ligase (EC 6.3.1.20). Genes: HU830_00720 (A0A850QYI5), HU830_04805 (A0A850R0B1), HU830_04810 (A0A850R2B9), HU830_04425 (A0A850R6F8)
  L-lysyl-[lipoyl-carrier protein] + (R)-lipoate + ATP = N(6)-[(R)-lipoyl]-L-lysyl-[lipoyl-carrier protein] + AMP + diphosphate + H(+) [RHEA:49288]

Pathway: protein lipoylation via exogenous pathway (protein modification) in Bombilactobacillus apium.
